Tetrahydrofolate biosynthesis in Aurantiacibacter zhengii

Class: Cofactor biosynthesis. Proteins placed by automatic annotation (unreviewed entries).

Sub-pathway: 5,6,7,8-tetrahydrofolate from 7,8-dihydrofolate
Step 1 of 1: dihydrofolate reductase (EC 1.5.1.3). Genes: D2V07_07860 (A0A418NT89)
  (6S)-5,6,7,8-tetrahydrofolate + NADP(+) = 7,8-dihydrofolate + NADPH + H(+) [RHEA:15009]

Not placed at a step:
Other members. Genes: folK (D2V07_17545, A0A418NNA8)
